Organism: Rhizobium etli CFN 42. Proteins placed by automatic annotation (unreviewed entries).

Member: alpha,alpha-trehalose-phosphate synthase (UDP-forming) (EC 2.4.1.15). Genes: otsAch (RHE_CH00476, Q2KCY9)
  D-glucose 6-phosphate + UDP-alpha-D-glucose = alpha,alpha-trehalose 6-phosphate + UDP + H(+) [RHEA:18889]
Member: trehalose-phosphatase (EC 3.1.3.12). Genes: otsB (RHE_PC00228, Q2K1S1)
  alpha,alpha-trehalose 6-phosphate + H2O = alpha,alpha-trehalose + phosphate [RHEA:23420]
Other members. Genes: RHE_PF00263 (Q2JZ33), RHE_CH03279 (Q2K543)

Pathway: trehalose biosynthesis (glycan biosynthesis) in Rhizobium etli CFN 42.
